A KEGG organism pathway
Organism: Microvirga terrae (Prokaryotes > Bacteria > Alphaproteobacteria > Microvirga)
Projected from a reference pathway through KEGG orthologs, so not all of it need apply to this organism.
Only part of this genome's gene assignments is listed here.

[Reaction sequence 1 (genes listed for only part of it)]
1) Geranylgeranyl diphosphate => Prephytoene diphosphate. 2 Geranylgeranyl diphosphate <=> Diphosphate + Prephytoene diphosphate (R02065, EC 2.5.1.32). Catalysed by 15-cis-phytoene synthase: HPT29_015145.
2) Prephytoene diphosphate => 15-cis-Phytoene. Prephytoene diphosphate <=> Diphosphate + 15-cis-Phytoene (R04218, EC 2.5.1.32). Catalysed by 15-cis-phytoene synthase: HPT29_015145.
3) 15-cis-Phytoene => 15,9'-dicis-Phytofluene. Reaction R09653.
4) 15,9'-dicis-Phytofluene => 9,15,9'-tricis-zeta-Carotene. Reaction R09654.
5) 9,15,9'-tricis-zeta-Carotene => 9,9'-dicis-zeta-Carotene. Reaction R09655.
6) 9,9'-dicis-zeta-Carotene => 7,9,9'-tricis-Neurosporene. Reaction R09656.
7) 7,9,9'-tricis-Neurosporene => 7,9,7',9'-tetracis-Lycopene. Reaction R09658.
8) 7,9,7',9'-tetracis-Lycopene => Lycopene. Reaction R07512.
9) From the product of step 2: 15-cis-Phytoene => all-trans-Phytofluene. 15-cis-Phytoene + Acceptor <=> all-trans-Phytofluene + Reduced acceptor (R09692, EC 1.3.99.28, 1.3.99.29, 1.3.99.31). Catalysed by phytoene desaturase: crtI (HPT29_002695).
10) all-trans-Phytofluene => all-trans-zeta-Carotene. all-trans-Phytofluene + Acceptor <=> all-trans-zeta-Carotene + Reduced acceptor (R04787, EC 1.3.99.28, 1.3.99.29, 1.3.99.31). Catalysed by phytoene desaturase: crtI.
11) all-trans-zeta-Carotene => all-trans-Neurosporene. all-trans-zeta-Carotene + Reduced acceptor + Oxygen <=> all-trans-Neurosporene + 2 H2O + Acceptor (R04798, EC 1.3.99.26, 1.3.99.28, 1.3.99.31). Catalysed by phytoene desaturase: crtI.
12) all-trans-Neurosporene => Lycopene. all-trans-Neurosporene + Reduced acceptor + Oxygen <=> Lycopene + Acceptor + 2 H2O (R04800, EC 1.3.99.26, 1.3.99.31). Catalysed by phytoene desaturase: crtI.

[Further reactions]
4,4'-Diaponeurosporen-4-al => 4,4'-Diaponeurosporenic acid. 4,4'-Diaponeurosporen-4-al + Reduced acceptor + Oxygen <=> 4,4'-Diaponeurosporenic acid + Acceptor + H2O (R09728, EC 1.2.99.-). Catalysed by diapolycopene oxygenase: crtI (HPT29_002680).
Prephytoene diphosphate => 15-cis-Phytoene. Prephytoene diphosphate <=> all-trans-Phytoene + Diphosphate (R07270, EC 2.5.1.32). Catalysed by 15-cis-phytoene synthase: HPT29_015145.
4,4'-Diaponeurosporene => 4,4'-Diaponeurosporenic acid. 4,4'-Diaponeurosporene + 3 Reduced acceptor + 3 Oxygen <=> 4,4'-Diaponeurosporenic acid + 3 Acceptor + 4 H2O (R07654). Catalysed by diapolycopene oxygenase: crtI.
4,4'-Diapolycopene => 4,4'-Diapolycopenedial. 4,4'-Diapolycopene + 4 Reduced acceptor + 4 Oxygen <=> 4,4'-Diapolycopenedial + 4 Acceptor + 6 H2O (R09671, EC 1.14.99.44). Catalysed by diapolycopene oxygenase: crtI.

The pathway described above: Carotenoid biosynthesis - Microvirga terrae
KEGG pathway mtez00906
Class: Metabolism > Metabolism of terpenoids and polyketides

[Modules complete in this genome]
Lycopene biosynthesis, geranylgeranyl-PP => lycopene (M00097)
